7-cyano-7-deazaguanine biosynthesis in Aequorivita ciconiae

Class: Purine metabolism. Proteins placed by automatic annotation (unreviewed entries).

Member: 6-carboxytetrahydropterin synthase (EC 4.1.2.50). Genes: EI546_05345 (A0A410G1N8), EI546_11685 (A0A410G4Y7)
  7,8-dihydroneopterin 3'-triphosphate + H2O = 6-carboxy-5,6,7,8-tetrahydropterin + triphosphate + acetaldehyde + 2 H(+) [RHEA:27966]
Member: 7-carboxy-7-deazaguanine synthase (EC 4.3.99.3). Genes: queE (EI546_14010, A0A410G673)
  6-carboxy-5,6,7,8-tetrahydropterin + H(+) = 7-carboxy-7-carbaguanine + NH4(+) [RHEA:27974]
